# Lipid metabolism > sphingolipid biosynthesis > delta-4 sphingolipid desaturase (DSD)

Organism: Musa acuminata
Source: MapMan bin assignment (PLAZA 5.0)

Genes assigned to this bin (2):
- Ma11_g03900
- Ma11_g19510

Identifier: 5.4.5
Parent bin: Lipid metabolism > sphingolipid biosynthesis
